Pyridoxal 5'-phosphate salvage in Ruegeria marisrubri

Class: Cofactor metabolism. Proteins placed by automatic annotation (unreviewed entries).

Sub-pathway: pyridoxal 5'-phosphate from pyridoxine 5'-phosphate
Step 1 of 1: pyridoxal 5'-phosphate synthase (EC 1.4.3.5). Genes: pdxH (AVO45_02855, A0A101CZK9)
  pyridoxine 5'-phosphate + O2 = pyridoxal 5'-phosphate + H2O2 [RHEA:15149]
  pyridoxamine 5'-phosphate + O2 + H2O = pyridoxal 5'-phosphate + H2O2 + NH4(+) [RHEA:15817]
